AMP biosynthesis via salvage pathway in Mycoplasmopsis phocirhinis

Class: Purine metabolism. Proteins placed by automatic annotation (unreviewed entries).

Sub-pathway: AMP from ADP
Step 1 of 1: adenylate kinase (EC 2.7.4.3). Genes: adk (EG856_01215, A0A4P6MLP7)
  AMP + ATP = 2 ADP [RHEA:12973]

Sub-pathway: AMP from adenine
Step 1 of 1: adenine phosphoribosyltransferase (EC 2.4.2.7). Genes: apt (EG856_00130, A0A4P6MLJ9)
  AMP + diphosphate = 5-phospho-alpha-D-ribose 1-diphosphate + adenine [RHEA:16609]
